L-threonine degradation via oxydo-reductase pathway in Nibribacter ruber

Class: Amino-acid degradation. Proteins placed by automatic annotation (unreviewed entries).

Sub-pathway: glycine from L-threonine
Step 2 of 2: glycine C-acetyltransferase (EC 2.3.1.29). Genes: kbl (GU926_14175, A0A6P1P288)
  glycine + acetyl-CoA = (2S)-2-amino-3-oxobutanoate + CoA [RHEA:20736]
